Protoheme biosynthesis in Rubritalea profundi

Class: Porphyrin-containing compound metabolism. Proteins placed by automatic annotation (unreviewed entries).

Sub-pathway: protoheme from protoporphyrin-IX
Step 1 of 1: protoporphyrin ferrochelatase (EC 4.98.1.1); coproporphyrin ferrochelatase (EC 4.99.1.9). Genes: hemH (BSZ32_11205, A0A2S7U4B9)
  heme b + 2 H(+) = protoporphyrin IX + Fe(2+) [RHEA:22584]
  Fe-coproporphyrin III + 2 H(+) = coproporphyrin III + Fe(2+) [RHEA:49572]

Not placed at a step:
Member: coproporphyrinogen III oxidase (coproporphyrin-forming) (EC 1.3.3.15). Genes: BSZ32_11210 (A0A2S7U3N2)
  coproporphyrinogen III + 3 O2 = coproporphyrin III + 3 H2O2 [RHEA:43436]
